Carbohydrate metabolism > starch metabolism > biosynthesis > ISA1-ISA2 isoamylase-type starch debranching complex > component ISA1
Zea mays, MapMan bin assignment (PLAZA 5.0)

Identifier: 3.2.2.6.1
Parent bin: Carbohydrate metabolism > starch metabolism > biosynthesis > ISA1-ISA2 isoamylase-type starch debranching complex

Genes assigned to this bin (1):
- LOC542318 (sugary 1)
